# Efferocytosis - Grimontia hollisae
KEGG pathway gho04148
Organism: Grimontia hollisae (Prokaryotes > Bacteria > other Gammaproteobacteria > Grimontia)
The steps and any description are KEGG's general ones. This genome's genes are matched to them by orthology.
Class: Cellular Processes > Transport and catabolism

Genes
* rocF (AL542_03250): arginase [K01476; EC 3.5.3.1]
* petA (AL542_07560): ubiquinol-cytochrome c reductase iron-sulfur subunit [K00411; EC 7.1.1.8]
